IMP biosynthesis via de novo pathway in Duganella radicis

Class: Purine metabolism. Proteins placed by automatic annotation (unreviewed entries).

Sub-pathway: IMP from 5-formamido-1-(5-phospho-D-ribosyl)imidazole-4-carboxamide
Step 1 of 1: IMP cyclohydrolase (EC 3.5.4.10); phosphoribosylaminoimidazolecarboxamide formyltransferase (EC 2.1.2.3). Genes: purH (GM676_11700, A0A6L6PI59)
  IMP + H2O = 5-formamido-1-(5-phospho-D-ribosyl)imidazole-4-carboxamide [RHEA:18445]
  (6R)-10-formyltetrahydrofolate + 5-amino-1-(5-phospho-beta-D-ribosyl)imidazole-4-carboxamide = 5-formamido-1-(5-phospho-D-ribosyl)imidazole-4-carboxamide + (6S)-5,6,7,8-tetrahydrofolate [RHEA:22192]

Sub-pathway: N(1)-(5-phospho-D-ribosyl)glycinamide from 5-phospho-alpha-D-ribose 1-diphosphate
Step 1 of 2: amidophosphoribosyltransferase (EC 2.4.2.14). Genes: purF (GM676_09735, A0A6L6PFK3)
  5-phospho-beta-D-ribosylamine + L-glutamate + diphosphate = 5-phospho-alpha-D-ribose 1-diphosphate + L-glutamine + H2O [RHEA:14905]
Step 2 of 2: phosphoribosylamine--glycine ligase (EC 6.3.4.13). Genes: purD (GM676_27705, A0A6L6PQF5)
  5-phospho-beta-D-ribosylamine + glycine + ATP = N(1)-(5-phospho-beta-D-ribosyl)glycinamide + ADP + phosphate + H(+) [RHEA:17453]

Sub-pathway: N(2)-formyl-N(1)-(5-phospho-D-ribosyl)glycinamide from N(1)-(5-phospho-D-ribosyl)glycinamide (10-formyl THF route)
Step 1 of 1: phosphoribosylglycinamide formyltransferase 1 (EC 2.1.2.2). Genes: purN (GM676_16695, A0A6L6PM52)
  N(1)-(5-phospho-beta-D-ribosyl)glycinamide + (6R)-10-formyltetrahydrofolate = N(2)-formyl-N(1)-(5-phospho-beta-D-ribosyl)glycinamide + (6S)-5,6,7,8-tetrahydrofolate + H(+) [RHEA:15053]

Sub-pathway: N(2)-formyl-N(1)-(5-phospho-D-ribosyl)glycinamide from N(1)-(5-phospho-D-ribosyl)glycinamide (formate route)
Step 1 of 1: phosphoribosylglycinamide formyltransferase 2 (EC 6.3.1.21). Genes: purT (GM676_02585, A0A6L6PCU0)
  N(1)-(5-phospho-beta-D-ribosyl)glycinamide + formate + ATP = N(2)-formyl-N(1)-(5-phospho-beta-D-ribosyl)glycinamide + ADP + phosphate + H(+) [RHEA:24829]

Sub-pathway: 5-amino-1-(5-phospho-D-ribosyl)imidazole from N(2)-formyl-N(1)-(5-phospho-D-ribosyl)glycinamide
Step 1 of 2: phosphoribosylformylglycinamidine synthase (EC 6.3.5.3). Genes: purL (GM676_00985, A0A6L6PAT4)
  N(2)-formyl-N(1)-(5-phospho-beta-D-ribosyl)glycinamide + L-glutamine + ATP + H2O = 2-formamido-N(1)-(5-O-phospho-beta-D-ribosyl)acetamidine + L-glutamate + ADP + phosphate + H(+) [RHEA:17129]
Step 2 of 2: phosphoribosylformylglycinamidine cyclo-ligase (EC 6.3.3.1). Genes: purM (GM676_07735, A0A6L6PEX3)
  2-formamido-N(1)-(5-O-phospho-beta-D-ribosyl)acetamidine + ATP = 5-amino-1-(5-phospho-beta-D-ribosyl)imidazole + ADP + phosphate + H(+) [RHEA:23032]

Sub-pathway: 5-amino-1-(5-phospho-D-ribosyl)imidazole-4-carboxylate from 5-amino-1-(5-phospho-D-ribosyl)imidazole (N5-CAIR route)
Step 1 of 2: 5-(carboxyamino)imidazole ribonucleotide synthase (EC 6.3.4.18). Genes: purK (GM676_07570, A0A6L6PEI2)
  5-amino-1-(5-phospho-beta-D-ribosyl)imidazole + hydrogencarbonate + ATP = 5-carboxyamino-1-(5-phospho-D-ribosyl)imidazole + ADP + phosphate + 2 H(+) [RHEA:19317]
Step 2 of 2: 5-(carboxyamino)imidazole ribonucleotide mutase (EC 5.4.99.18). Genes: purE (GM676_07575, A0A6L6PFV8)
  5-carboxyamino-1-(5-phospho-D-ribosyl)imidazole + H(+) = 5-amino-1-(5-phospho-D-ribosyl)imidazole-4-carboxylate [RHEA:13193]

Sub-pathway: 5-amino-1-(5-phospho-D-ribosyl)imidazole-4-carboxamide from 5-amino-1-(5-phospho-D-ribosyl)imidazole-4-carboxylate
Step 1 of 2: phosphoribosylaminoimidazolesuccinocarboxamide synthase (EC 6.3.2.6). Genes: purC (GM676_07580, A0A6L6PEH9)
  5-amino-1-(5-phospho-D-ribosyl)imidazole-4-carboxylate + L-aspartate + ATP = (2S)-2-[5-amino-1-(5-phospho-beta-D-ribosyl)imidazole-4-carboxamido]succinate + ADP + phosphate + 2 H(+) [RHEA:22628]
Step 2 of 2: adenylosuccinate lyase (EC 4.3.2.2). Genes: purB (GM676_14770, A0A6L6PJS2)
  (2S)-2-[5-amino-1-(5-phospho-beta-D-ribosyl)imidazole-4-carboxamido]succinate = 5-amino-1-(5-phospho-beta-D-ribosyl)imidazole-4-carboxamide + fumarate [RHEA:23920]
  N(6)-(1,2-dicarboxyethyl)-AMP = fumarate + AMP [RHEA:16853]

Sub-pathway: formate from 10-formyl-5,6,7,8-tetrahydrofolate
Step 1 of 1: formyltetrahydrofolate deformylase (EC 3.5.1.10). Genes: purU (GM676_25685, A0A6L6PQ85)
  (6R)-10-formyltetrahydrofolate + H2O = (6S)-5,6,7,8-tetrahydrofolate + formate + H(+) [RHEA:19833]
